EMBL GEMs Entomoplasma melaleucae ATCC 49191: Arginine and proline metabolism
Organism: Entomoplasma melaleucae ATCC 49191
7 reactions and 4 genes.
The model file names no subsystems; reactions are grouped by the subsystem or pathway that their identifiers have in BiGG, VMH, KEGG or MetaCyc, so a group may be only a fragment of its pathway.

1. Aminopeptidase (pro-gly) (AMPTASEPG)
   H2O + L-Prolinylglycine => Glycine + L-Proline  (cytosol)
   Genes: WP_028123990.1 or WP_028123991.1

2. Glutamate 5-kinase (GLU5K), EC 2.7.2.11
   ATP + L-Glutamate => ADP + L-Glutamate 5-phosphate  (cytosol)

3. Glutamate-5-semialdehyde dehydrogenase (G5SD), EC 1.2.1.41
   L-Glutamate 5-phosphate + H+ + NADPH => L-Glutamate 5-semialdehyde + NADP+ + Phosphate  (cytosol)

4. L-glutamate 5-semialdehyde dehydratase (spontaneous) (G5SADs)
   L-Glutamate 5-semialdehyde => 1-Pyrroline-5-carboxylate + H+ + H2O  (cytosol)
   Genes: none (spontaneous)

5. Pyrroline-5-carboxylate reductase (P5CR), EC 1.5.1.2
   1-Pyrroline-5-carboxylate + 2 H+ + NADPH => NADP+ + L-Proline  (cytosol)
   Genes: WP_028123959.1

6. Succinate-semialdehyde dehydrogenase (NAD) (SSALx), EC 1.2.1.24
   H2O + NAD+ + Succinic semialdehyde => 2 H+ + NADH + Succinate  (cytosol)
   Genes: WP_028124397.1

7. Succinate-semialdehyde dehydrogenase (NADP) (SSALy), EC 1.2.1.79
   H2O + NADP+ + Succinic semialdehyde => 2 H+ + NADPH + Succinate  (cytosol)
   Genes: WP_028124397.1